Molybdopterin biosynthesis in Amycolatopsis australiensis

Class: Cofactor biosynthesis. Proteins placed by automatic annotation (unreviewed entries).

Member: molybdopterin molybdotransferase (EC 2.10.1.1). Genes: SAMN04489730_2005 (A0A1K1QNR4), SAMN04489730_2295 (A0A1K1QVV5)
  adenylyl-molybdopterin + molybdate = Mo-molybdopterin + AMP + H(+) [RHEA:35047]
Member: GTP 3',8-cyclase (EC 4.1.99.22). Genes: moaA (SAMN04489730_2047, A0A1K1QPX8)
  GTP + AH2 + S-adenosyl-L-methionine = (8S)-3',8-cyclo-7,8-dihydroguanosine 5'-triphosphate + 5'-deoxyadenosine + L-methionine + A + H(+) [RHEA:49576]
Member: cyclic pyranopterin monophosphate synthase (EC 4.6.1.17). Genes: moaC (SAMN04489730_2043, A0A1K1QPI7)
  (8S)-3',8-cyclo-7,8-dihydroguanosine 5'-triphosphate = cyclic pyranopterin phosphate + diphosphate [RHEA:49580]
Other members. Genes: SAMN04489730_2044 (A0A1K1QPT8)
